Organism: Castor canadensis. Proteins placed by automatic annotation (unreviewed entries).

Member: aldose 1-epimerase (EC 5.1.3.3). Genes: Galm (A0A8B7UDE4)
  alpha-D-glucose = beta-D-glucose [RHEA:10264]
  alpha-D-galactose = beta-D-galactose [RHEA:28675]
Member: UDP-glucose--hexose-1-phosphate uridylyltransferase (EC 2.7.7.12). Genes: Galt (A0A8B7VL43)
  alpha-D-galactose 1-phosphate + UDP-alpha-D-glucose = alpha-D-glucose 1-phosphate + UDP-alpha-D-galactose [RHEA:13989]
Member: UDP-glucose 4-epimerase (EC 5.1.3.2); UDP-N-acetylglucosamine 4-epimerase (EC 5.1.3.7). Genes: Gale (A0A8B7TTL1)
  UDP-alpha-D-glucose = UDP-alpha-D-galactose [RHEA:22168]
  UDP-N-acetyl-alpha-D-glucosamine = UDP-N-acetyl-alpha-D-galactosamine [RHEA:20517]

Pathway: galactose metabolism (carbohydrate metabolism) in Castor canadensis.
